L-lysine degradation via saccharopine pathway in Morus notabilis

Class: Amino-acid degradation. Proteins placed by automatic annotation (unreviewed entries).

Sub-pathway: glutaryl-CoA from L-lysine
Step 6 of 6: dihydrolipoyllysine-residue succinyltransferase (EC 2.3.1.61). Genes: L484_011938 (W9R4B7)
  N(6)-[(R)-dihydrolipoyl]-L-lysyl-[protein] + succinyl-CoA = N(6)-[(R)-S(8)-succinyldihydrolipoyl]-L-lysyl-[protein] + CoA [RHEA:15213]

Not placed at a step:
Other members. Genes: L484_019572 (W9S3X0)
